Predicted complex LOXL3-SP2
Organism: Homo sapiens
Complex Portal accession: CPX-22915

Components:
1. LOXL3 (Lysyl oxidase homolog 3, UniProt P58215)
2. SP2 (Transcription factor Sp2, UniProt Q02086)

hu.MAP: huMAP3_00141.1
Evidence: machine learning method evidence used in automatic assertion (ECO:0008004)